EMBL GEMs Intrasporangium oryzae NRRL B 24470: Anaplerotic Reactions
Organism: Intrasporangium oryzae NRRL B 24470
6 reactions and 6 genes.
The model file names no subsystems; reactions are grouped by the subsystem or pathway that their identifiers have in BiGG, VMH, KEGG or MetaCyc, so a group may be only a fragment of its pathway.

- L-Malate + NAD+ → CO2 + NADH + Pyruvate in the cytosol. Malic enzyme (NAD) (EC 1.1.1.39), encoded by WP_034808214.1.
- L-Malate + NADP+ → CO2 + NADPH + Pyruvate in the cytosol. Malic enzyme (NADP) (EC 1.1.1.40), encoded by WP_034808214.1 or WP_051509718.1.
- H2O + Diphosphate → H+ + 2 Phosphate in the cytosol. Inorganic diphosphatase (EC 3.6.1.1), encoded by WP_034800274.1 or WP_034800305.1.
- H2O + Inorganic triphosphate → H+ + Phosphate + Diphosphate in the cytosol. Inorganic triphosphatase (EC 3.6.1.25), encoded by WP_034800274.1.
- CO2 + H2O + Phosphoenolpyruvate → H+ + Oxaloacetate + Phosphate in the cytosol. Phosphoenolpyruvate carboxylase (EC 4.1.1.31), encoded by WP_034804320.1.
- ATP + Oxaloacetate → ADP + CO2 + Phosphoenolpyruvate in the cytosol. Phosphoenolpyruvate carboxykinase (EC 4.1.1.49), encoded by WP_034805912.1.

Genes: WP_034808214.1, WP_051509718.1, WP_034800274.1, WP_034800305.1, WP_034804320.1, WP_034805912.1